Mismatch repair - Moraxella bovoculi
KEGG pathway mbl03430
Organism: Moraxella bovoculi (Prokaryotes > Bacteria > other Gammaproteobacteria > Moraxella)
Projected from a reference pathway through KEGG orthologs, so not all of it need apply to this organism.
Class: Genetic Information Processing > Replication and repair

## Genes
- AAX09_05110: exodeoxyribonuclease VII large subunit [K03601; EC 3.1.11.6]
- AAX09_03450: hypothetical protein [K03602; EC 3.1.11.6]
- AAX09_04575: hypothetical protein [K10857; EC 3.1.11.-]
- AAX09_02980: recombinase RecJ [K07462; EC 3.1.-.-]
- AAX09_08415: hypothetical protein [K03111]
- AAX09_07695: hypothetical protein [K03111]
- AAX09_03630: DNA polymerase III subunit alpha [K02337; EC 2.7.7.7]
- AAX09_00010: DNA polymerase III subunit beta [K02338; EC 2.7.7.7]
- AAX09_04615: hypothetical protein [K02343; EC 2.7.7.7]
- AAX09_03020: hypothetical protein [K02340; EC 2.7.7.7]
- AAX09_05690: DNA polymerase III subunit delta' [K02341; EC 2.7.7.7]
- AAX09_09355: DNA polymerase III subunit epsilon [K02342; EC 2.7.7.7]
- AAX09_04435: DNA polymerase III subunit epsilon [K14159; EC 3.1.26.4, 2.7.7.7]
- ligA (AAX09_00565): NAD-dependent DNA ligase LigA [K01972; EC 6.5.1.2]
